7-cyano-7-deazaguanine biosynthesis in Candidatus Nitrosopumilus koreensis AR1

Class: Purine metabolism. Proteins placed by automatic annotation (unreviewed entries).

Member: 7-carboxy-7-deazaguanine synthase (EC 4.3.99.3). Genes: queE (NKOR_09770, K0B8G3)
  6-carboxy-5,6,7,8-tetrahydropterin + H(+) = 7-carboxy-7-carbaguanine + NH4(+) [RHEA:27974]
